Target: Sdhaf3
Organism: Mus musculus (translated from human by orthology)
Evidence: text mining, prediction, high-throughput screens or automatic expansion of pathway diagrams; not curated as such by hand
Identifier: Q8BQU3
Protein name: Succinate dehydrogenase assembly factor 3, mitochondrial

Text-mined or predicted regulation:
- Transcription factors without a cited paper, each regulates transcription of Sdhaf3: Cebpa, Ctcf, E2f4, Egr1, Ets1, Fos, Foxa1, Foxp1, Gata3, Prdm14, Stat1, Tp53 [PAZAR, DoRothEA confidence D]